# Glycerophospholipid metabolism - Mycobacterium shinjukuense
KEGG pathway mshj00564
Organism: Mycobacterium shinjukuense (Prokaryotes > Bacteria > Actinomycetota > Mycobacterium)
Projected from a reference pathway through KEGG orthologs, so not all of it need apply to this organism.
Class: Metabolism > Lipid metabolism

## Phosphatidylcholine (PC) biosynthesis, PE => PC (module M00091, complete in this genome)
(1) Phosphatidylethanolamine => Phosphatidyl-N-methylethanolamine. S-Adenosyl-L-methionine + Phosphatidylethanolamine <=> S-Adenosyl-L-homocysteine + Phosphatidyl-N-methylethanolamine (R02056, EC 2.1.1.17). Catalysed by phosphatidylethanolamine/phosphatidyl-N-methylethanolamine N-methyltransferase: MSHI_03360.
(2) Phosphatidyl-N-methylethanolamine => Phosphatidyl-N-dimethylethanolamine. S-Adenosyl-L-methionine + Phosphatidyl-N-methylethanolamine <=> S-Adenosyl-L-homocysteine + Phosphatidyl-N-dimethylethanolamine (R03424, EC 2.1.1.71). Catalysed by phosphatidylethanolamine/phosphatidyl-N-methylethanolamine N-methyltransferase: MSHI_03360.
(3) Phosphatidyl-N-dimethylethanolamine => Phosphatidylcholine. S-Adenosyl-L-methionine + Phosphatidyl-N-dimethylethanolamine <=> S-Adenosyl-L-homocysteine + Phosphatidylcholine (R01320, EC 2.1.1.71). Catalysed by phosphatidylethanolamine/phosphatidyl-N-methylethanolamine N-methyltransferase: MSHI_03360.

## Phosphatidylethanolamine (PE) biosynthesis, PA => PS => PE (module M00093, complete in this genome)
(1) Phosphatidate => CDP-diacylglycerol. CTP + Phosphatidate <=> Diphosphate + CDP-diacylglycerol (R01799, EC 2.7.7.41). Catalysed by phosphatidate cytidylyltransferase: cdsA (MSHI_22330).
(2) CDP-diacylglycerol => Phosphatidylserine. CDP-diacylglycerol + L-Serine <=> CMP + Phosphatidylserine (R01800, EC 2.7.8.8). Catalysed by CDP-diacylglycerol---serine O-phosphatidyltransferase: pssA (MSHI_30060).
(3) Phosphatidylserine => Phosphatidylethanolamine. Phosphatidylserine <=> Phosphatidylethanolamine + CO2 (R02055, EC 4.1.1.65). Catalysed by phosphatidylserine decarboxylase: psd (MSHI_30050).

## Further reactions
* 1,2-Diacyl-sn-glycerol => Phosphatidate. ATP + 1,2-Diacyl-sn-glycerol <=> ADP + Phosphatidate (R02240, EC 2.7.1.107). Catalysed by diacylglycerol kinase (ATP): MSHI_10110.
* Phosphatidylcholine => Choline phosphate + 1,2-Diacyl-sn-glycerol. Phosphatidylcholine + H2O <=> 1,2-Diacyl-sn-glycerol + Choline phosphate (R01312, EC 3.1.4.3). Catalysed by phospholipase C: plcA (MSHI_08580), plcB_1 (MSHI_08590), plcC (MSHI_08600), plcD (MSHI_14400), plcB_2 (MSHI_28490).
* sn-Glycero-3-phosphocholine => sn-Glycerol 3-phosphate + Choline. sn-Glycero-3-phosphocholine + H2O <=> Choline + sn-Glycerol 3-phosphate (R01030, EC 3.1.4.46). Catalysed by glycerophosphoryl diester phosphodiesterase: glpQ2 (MSHI_31700), glpQ1 (MSHI_34420).
* sn-Glycerol 3-phosphate <=> Glycerone phosphate. sn-Glycerol 3-phosphate + NAD+ <=> Glycerone phosphate + NADH + H+ (R00842, EC 1.1.1.94). Catalysed by glycerol-3-phosphate dehydrogenase (NAD(P)+): gpsA (MSHI_06960), gpsA2 (MSHI_28730).
* 1-Acyl-sn-glycerol 3-phosphate => Phosphatidate. Phosphatidate + CoA <=> 1-Acyl-sn-glycerol 3-phosphate + Acyl-CoA (R02241, EC 2.3.1.51). Catalysed by 1-acyl-sn-glycerol-3-phosphate acyltransferase: MSHI_10920.
* sn-Glycerol 3-phosphate <=> Glycerone phosphate. sn-Glycerol 3-phosphate + NADP+ <=> Glycerone phosphate + NADPH + H+ (R00844, EC 1.1.1.94). Catalysed by glycerol-3-phosphate dehydrogenase (NAD(P)+): gpsA, gpsA2.
* sn-Glycerol 3-phosphate <=> Glycerone phosphate. sn-Glycerol 3-phosphate + FAD <=> Glycerone phosphate + FADH2 (R00848, EC 1.1.5.3). Catalysed by glycerol-3-phosphate dehydrogenase: glpD1 (MSHI_10140), glpD2 (MSHI_25500).
* sn-Glycerol 3-phosphate => 1-Acyl-sn-glycerol 3-phosphate. sn-Glycerol 3-phosphate + Acyl-CoA <=> 1-Acyl-sn-glycerol 3-phosphate + CoA (R00851, EC 2.3.1.15). Catalysed by glycerol-3-phosphate O-acyltransferase: plsB1 (MSHI_16400), plsB (MSHI_22840).
* Phosphatidylethanolamine => Ethanolamine phosphate + 1,2-Diacyl-sn-glycerol. Phosphatidylethanolamine + H2O <=> 1,2-Diacyl-sn-glycerol + Ethanolamine phosphate (R02052, EC 3.1.4.3). Catalysed by phospholipase C: plcA, plcB_1, plcC, plcD, plcB_2.
* sn-Glycero-3-phosphoethanolamine => Ethanolamine + sn-Glycerol 3-phosphate. sn-Glycero-3-phosphoethanolamine + H2O <=> Ethanolamine + sn-Glycerol 3-phosphate (R01470, EC 3.1.4.46). Catalysed by glycerophosphoryl diester phosphodiesterase: glpQ2, glpQ1.
* CDP-diacylglycerol => Phosphatidylglycerophosphate. CDP-diacylglycerol + sn-Glycerol 3-phosphate <=> CMP + Phosphatidylglycerophosphate (R01801, EC 2.7.8.5). Catalysed by CDP-diacylglycerol---glycerol-3-phosphate 3-phosphatidyltransferase: pgsA3 (MSHI_20980).
* Phosphatidylglycerol => 1,2-Diacyl-sn-glycerol + 1,2-Diacyl-sn-glycerol. Phosphatidylglycerol + H2O <=> 1,2-Diacyl-sn-glycerol + sn-Glycerol 3-phosphate (R02027, EC 3.1.4.3). Catalysed by phospholipase C: plcA, plcB_1, plcC, plcD, plcB_2.
* CDP-diacylglycerol + Phosphatidylglycerol => Cardiolipin. Phosphatidylglycerol + CDP-diacylglycerol <=> Cardiolipin + CMP (R02030, EC 2.7.8.41). Catalysed by cardiolipin synthase (CMP-forming): pgsA1_1 (MSHI_13730).

## Modules complete in this genome
* Phosphatidylcholine (PC) biosynthesis, PE => PC (M00091)
* Phosphatidylethanolamine (PE) biosynthesis, PA => PS => PE (M00093)
